A KEGG organism pathway
Organism: Acanthaster planci (crown-of-thorns starfish) (Eukaryotes > Animals > other Deuterostomes > Echinoderms)
Genes are placed on KEGG's reference pathway by orthology. The organism may not use every step.

## Genes
ssbp1 (110990047): single-stranded DNA-binding protein, mitochondrial-like [K03111]
pms2 (110979735): mismatch repair endonuclease PMS2-like [K10858]
mlh1 (110973541): DNA mismatch repair protein Mlh1-like isoform X1 [K08734]
msh6 (110987988): DNA mismatch repair protein Msh6-like [K08737]
msh2 (110984624): DNA mismatch repair protein Msh2-like [K08735]
msh3 (110990127): DNA mismatch repair protein Msh3-like [K08736]
110988541: DNA mismatch repair protein Mlh3-like isoform X1 [K08739]
rfc1 (110980409): replication factor [K10754]

This pathway is Mismatch repair - Acanthaster planci (crown-of-thorns starfish).
KEGG pathway aplc03430
Class: Genetic Information Processing > Replication and repair
